FMN biosynthesis in Paracoccus tibetensis

Class: Cofactor biosynthesis. Proteins placed by automatic annotation (unreviewed entries).

Sub-pathway: FMN from riboflavin (ATP route)
Step 1 of 1: riboflavin kinase (EC 2.7.1.26); FAD synthase (EC 2.7.7.2). Genes: SAMN05660710_02041 (A0A1G5H8H3)
  riboflavin + ATP = FMN + ADP + H(+) [RHEA:14357]
  FMN + ATP + H(+) = FAD + diphosphate [RHEA:17237]
